Secondary metabolism > phenolics > flavonoid biosynthesis > flavanones
Lonicera japonica, MapMan bin assignment (PLAZA 5.0)

Identifier: 9.2.2.3
Parent bin: Secondary metabolism > phenolics > flavonoid biosynthesis
Child terms with annotated genes: Secondary metabolism > phenolics > flavonoid biosynthesis > flavanones > chalcone isomerase (2)

Secondary metabolism > phenolics > flavonoid biosynthesis > flavanones > chalcone isomerase (2):
Lj1A930T84, Lj8A55T83
